One subsystem of EMBL GEMs Halobacillus kuroshimensis DSM 18393, a genome-scale metabolic model of Halobacillus kuroshimensis DSM 18393: 4 reactions and 9 genes.
The model file names no subsystems; reactions are grouped by the subsystem or pathway that their identifiers have in BiGG, VMH, KEGG or MetaCyc, so a group may be only a fragment of its pathway.

- FMN + H+ + NADPH → NADP+ + Flavin mononucleotide reduced in the cytosol. FMN reductase  NADPH dependent, encoded by WP_027953960.1.
- 2 H+ [cytosol] + 0.5 O2 [cytosol] + Menaquinol 7 [cytosol] → H2O [cytosol] + 2 H+ [extracellular space] + Menaquinone 7 [cytosol]. Menaquinol oxidase  71 protons, encoded by WP_027953267.1 and WP_027953268.1.
- H+ + NADH + Menaquinone 7 → NAD+ + Menaquinol 7 in the cytosol. NADH dehydrogenase  Menaquinone 7  no proton, encoded by WP_027956237.1 or WP_027956443.1.
- 4 H+ [cytosol] + 0.5 O2 [cytosol] + Menaquinol 7 [cytosol] → H2O [cytosol] + 4 H+ [extracellular space] + Menaquinone 7 [cytosol]. Menauinol oxidase  72 protons, encoded by WP_027953745.1 and WP_027953746.1 and WP_027953747.1 and WP_027953748.1.

Genes: WP_027953267.1, WP_027953268.1, WP_027953745.1, WP_027953746.1, WP_027953747.1, WP_027953748.1, WP_027953960.1, WP_027956237.1, WP_027956443.1

Subsystem: Membrane bioenergetics